Organism: Geovibrio thiophilus. Proteins placed by automatic annotation (unreviewed entries).

Sub-pathway: D-glyceraldehyde 3-phosphate and beta-D-fructose 6-phosphate from D-ribose 5-phosphate and D-xylulose 5-phosphate (non-oxidative stage)
Step 2 of 3: transaldolase (EC 2.2.1.2). Genes: fsa (EP073_02105, A0A3R5UTQ4)
  D-sedoheptulose 7-phosphate + D-glyceraldehyde 3-phosphate = D-erythrose 4-phosphate + beta-D-fructose 6-phosphate [RHEA:17053]

Pathway: pentose phosphate pathway (carbohydrate degradation) in Geovibrio thiophilus.
